Organism: Puccinia graminis f. sp. tritici. Proteins placed by automatic annotation (unreviewed entries).

Sub-pathway: L-threonine from L-aspartate
Step 3 of 5: homoserine dehydrogenase (EC 1.1.1.3). Genes: PGT21_023886 (A0A5B0NZ81), PGT21_025594 (A0A5B0Q6K7)
  L-homoserine + NADP(+) = L-aspartate 4-semialdehyde + NADPH + H(+) [RHEA:15761]
Step 4 of 5: homoserine kinase (EC 2.7.1.39). Genes: PGT21_007662 (A0A5B0MF27), PGT21_008306 (A0A5B0S0Z3)
  L-homoserine + ATP = O-phospho-L-homoserine + ADP + H(+) [RHEA:13985]

Not placed at a step:
Other members. Genes: THR4_2 (PGT21_007061, A0A5B0PDN3), THR4_1 (PGT21_006731, A0A5B0QX09)

Pathway: L-threonine biosynthesis (amino-acid biosynthesis) in Puccinia graminis f. sp. tritici.
